One subsystem of AGORA2 Bacteroides uniformis ERR2221261, a genome-scale metabolic model of Bacteroides uniformis ERR2221261, version 2.01: 13 reactions and 8 genes.

1. 1-deoxy-D-xylulose 5-phosphate synthase, EC 4.1.3.37
   Glyceraldehyde 3-phosphate + H+ + Pyruvate => CO2 + 1-deoxy-D-xylulose 5-phosphate  (cytosol)
   Genes: ERR2221261.contigs.RAST.CDS.1037 or ERR2221261.contigs.RAST.CDS.1323

2. 1-deoxy-D-xylulose reductoisomerase, reversible, EC 1.1.1.267
   1-deoxy-D-xylulose 5-phosphate + H+ + NADPH <=> 2-C-methyl-D-erythritol 4-phosphate + NADP+  (cytosol)
   Genes: ERR2221261.contigs.RAST.CDS.2709

3. 2-C-methyl-D-erythritol 4-phosphate cytidylyltransferase, EC 2.7.7.60
   2-C-methyl-D-erythritol 4-phosphate + CTP + H+ => 4-(cytidine 5-diphospho)-2-C-methyl-D-erythritol + Diphosphate  (cytosol)
   Genes: ERR2221261.contigs.RAST.CDS.2301

4. 4-(cytidine 5-diphospho)-2-C-methyl-D-erythritol kinase, EC 2.7.1.148
   4-(cytidine 5-diphospho)-2-C-methyl-D-erythritol + ATP => 2-phospho-4-(cytidine 5-diphospho)-2-C-methyl-D-erythritol + ADP + H+  (cytosol)
   Genes: ERR2221261.contigs.RAST.CDS.1569

5. 2-C-methyl-D-erythritol 2,4-cyclodiphosphate synthase, EC 4.6.1.12
   2-phospho-4-(cytidine 5-diphospho)-2-C-methyl-D-erythritol => 2-C-methyl-D-erythritol 2,4-cyclodiphosphate + CMP  (cytosol)
   Genes: ERR2221261.contigs.RAST.CDS.2251

6. 2C-methyl-D-erythritol 2,4 cyclodiphosphate dehydratase, EC 1.17.7.1
   2-C-methyl-D-erythritol 2,4-cyclodiphosphate + NADH => 1-hydroxy-2-methyl-2-(E)-butenyl 4-diphosphate + H2O + NAD+  (cytosol)
   Genes: ERR2221261.contigs.RAST.CDS.3903

7. 1-hydroxy-2-methyl-2-(E)-butenyl 4-diphosphate reductase (dmpp), EC 1.17.1.2
   1-hydroxy-2-methyl-2-(E)-butenyl 4-diphosphate + H+ + NADH => Dimethylallyl diphosphate + H2O + NAD+  (cytosol)
   Genes: ERR2221261.contigs.RAST.CDS.2848

8. 4-hydroxy-3-methylbut-2-enyl diphosphate reductase (NADP), reversible, EC 1.17.1.2
   1-hydroxy-2-methyl-2-(E)-butenyl 4-diphosphate + H+ + NADPH <=> Dimethylallyl diphosphate + H2O + NADP+  (cytosol)
   Genes: ERR2221261.contigs.RAST.CDS.2848

9. 1-hydroxy-2-methyl-2-(E)-butenyl 4-diphosphate reductase (ipdp), EC 1.17.1.2
   1-hydroxy-2-methyl-2-(E)-butenyl 4-diphosphate + H+ + NADH => H2O + Isopentenyl diphosphate + NAD+  (cytosol)
   Genes: ERR2221261.contigs.RAST.CDS.2848

10. all-trans-Heptaprenyltransferase, EC 2.5.1.90
   all-trans-Heptaprenyl diphosphate + Isopentenyl diphosphate => all-trans-Octaprenyl diphosphate + Diphosphate  (cytosol)

11. trans-hexaprenyltranstransferase, EC 2.5.1.30
   all-trans-Hexaprenyl diphosphate + Isopentenyl diphosphate => all-trans-Heptaprenyl diphosphate + Diphosphate  (cytosol)

12. Hexaprenyl-pyrophosphate-synthase, EC 2.5.1.83
   Farnesyl diphosphate + 3 Isopentenyl diphosphate => all-trans-Hexaprenyl diphosphate + 3 Diphosphate  (cytosol)

13. isopentenyl-diphosphateNAD(P)+ oxidoreductase, EC 1.17.1.2
   1-hydroxy-2-methyl-2-(E)-butenyl 4-diphosphate + H+ + NADPH => H2O + Isopentenyl diphosphate + NADP+  (cytosol)
   Genes: ERR2221261.contigs.RAST.CDS.2848

Genes: ERR2221261.contigs.RAST.CDS.1569, ERR2221261.contigs.RAST.CDS.2848, ERR2221261.contigs.RAST.CDS.2709, ERR2221261.contigs.RAST.CDS.1037, ERR2221261.contigs.RAST.CDS.1323, ERR2221261.contigs.RAST.CDS.3903, ERR2221261.contigs.RAST.CDS.2251, ERR2221261.contigs.RAST.CDS.2301

Subsystem: Terpenoid backbone biosynthesis